GDP-alpha-D-mannose biosynthesis in Xanthomonas cerealis pv. cerealis

Class: Nucleotide-sugar biosynthesis. Proteins placed by automatic annotation (unreviewed entries).

Sub-pathway: GDP-alpha-D-mannose from alpha-D-mannose 1-phosphate (GTP route)
Step 1 of 1: mannose-1-phosphate guanylyltransferase (EC 2.7.7.13). Genes: E4A48_14120 (A0A514EG00)
  alpha-D-mannose 1-phosphate + GTP + H(+) = GDP-alpha-D-mannose + diphosphate [RHEA:15229]
